Organism: Chondrus crispus
Source: MapMan bin assignment (Mercator4 X4, Ensembl Plants 39)

PDF formylmethionine deformylase (1):
- CHC_T00007478001 (hypothetical protein)

MapMan bin: Protein biosynthesis > organelle translation machineries > peptide deformylation
Identifier: 17.6.6
Parent bin: Protein biosynthesis > organelle translation machineries
Child terms with annotated genes: Protein biosynthesis > organelle translation machineries > peptide deformylation > PDF formylmethionine deformylase (1)
